A KEGG organism pathway
Organism: Pleuronectes platessa (European plaice) (Eukaryotes > Animals > Fishes > other Teleostei)
Genes are placed on KEGG's reference pathway by orthology. The organism may not use every step.

[Reaction sequence 1]
Step 1: Lactosylceramide => Lc3Cer. UDP-N-acetyl-D-glucosamine + Lactosylceramide <=> UDP + Lc3Cer (R05971, EC 2.4.1.206). Catalysed by beta-1,3-N-acetylglucosaminyltransferase 5: b3gnt5a (128447687), 128454850.
Step 2: Lc3Cer => Lc4Cer. UDP-D-galactose + Lc3Cer <=> UDP + Lc4Cer (R06006, EC 2.4.1.86). Catalysed by beta-1,3-galactosyltransferase 1: b3galt1b (128456291); beta-1,3-galactosyltransferase 2: 128437490, 128437491, 128437494, b3galt8 (128438206), 128442168, 128445952, b3galt2 (128448482), 128454188.

[Further reactions]
  Lc3Cer => Paragloboside. UDP-D-galactose + Lc3Cer <=> UDP + Paragloboside (R05977, EC 2.4.1.275, 2.4.1.-). Catalysed by beta-1,4-galactosyltransferase 1: 128425828, 128426054, b4galt1l (128445459); beta-1,4-galactosyltransferase 2: b4galt2 (128455006); beta-1,4-galactosyltransferase 3: b4galt3 (128442829), si:dkey-199f5.8 (128449826); beta-1,4-galactosyltransferase 4: b4galt4 (128456564).
  Lc4Cer => 3'-isoLM1. CMP-N-acetylneuraminate + Lc4Cer <=> CMP + 3'-isoLM1 (R06153, EC 2.4.3.6). Catalysed by N-acetyllactosaminide alpha-2,3-sialyltransferase (sialyltransferase 6): st3gal3a (128448352), st3gal3b (128454730); beta-galactoside alpha-2,3-sialyltransferase (sialyltransferase 4C): st3gal4 (128439827).
  Paragloboside => nLc5Cer. UDP-N-acetyl-D-glucosamine + Paragloboside <=> UDP + nLc5Cer (R05975, EC 2.4.1.149). Catalysed by N-acetyllactosaminide beta-1,3-N-acetylglucosaminyltransferase: si:dkey-175m17.6 (128425016), b3gnt2a (128437475), si:dkey-160o24.3 (128445808), b3gnt2b (128453518); beta-1,3-N-acetylglucosaminyltransferase 3: 128447730, 128447731, 128447732, 128447768.
  nLc5Cer => nLc6Cer. UDP-D-galactose + nLc5Cer <=> UDP + nLc6Cer (R06033, EC 2.4.1.-). Catalysed by beta-1,4-galactosyltransferase 1: 128425828, 128426054, b4galt1l; beta-1,4-galactosyltransferase 3: b4galt3, si:dkey-199f5.8; beta-1,4-galactosyltransferase 4: b4galt4.
  nLc6Cer => nLc7Cer. UDP-N-acetyl-D-glucosamine + nLc6Cer <=> UDP + nLc7Cer (R05974, EC 2.4.1.149). Catalysed by N-acetyllactosaminide beta-1,3-N-acetylglucosaminyltransferase: si:dkey-175m17.6, b3gnt2a, si:dkey-160o24.3, b3gnt2b; beta-1,3-N-acetylglucosaminyltransferase 3: 128447730, 128447731, 128447732, 128447768.
  VI2Fuc-nLc6 => (Gal)3 (Glc)1 (GlcNAc)2 (LFuc)2 (Cer)1. GDP-L-fucose + VI2Fuc-nLc6 <=> GDP + G00081 (R06076, EC 2.4.1.152). Catalysed by 4-galactosyl-N-acetylglucosaminide 3-alpha-L-fucosyltransferase: 128428897, 128430547, fut9a (128451098).
  (Gal)3 (Glc)1 (GlcNAc)2 (LFuc)2 (Cer)1 => Trifucosyl Lewis y. GDP-L-fucose + G00081 <=> GDP + Trifucosyl Lewis y (R06227, EC 2.4.1.152). Catalysed by 4-galactosyl-N-acetylglucosaminide 3-alpha-L-fucosyltransferase: 128428897, 128430547, fut9a.
  nLc6Cer => V3Fuc-nLc6Cer. GDP-L-fucose + nLc6Cer <=> GDP + V3Fuc-nLc6Cer (R06038, EC 2.4.1.152). Catalysed by 4-galactosyl-N-acetylglucosaminide 3-alpha-L-fucosyltransferase: 128428897, 128430547, fut9a.
  V3Fuc-nLc6Cer => V3Fuc,III3Fuc-nLc6Cer. GDP-L-fucose + V3Fuc-nLc6Cer <=> GDP + V3Fuc,III3Fuc-nLc6Cer (R06221, EC 2.4.1.152). Catalysed by 4-galactosyl-N-acetylglucosaminide 3-alpha-L-fucosyltransferase: 128428897, 128430547, fut9a.
  nLc6Cer => III3Fuc-nLc6Cer. GDP-L-fucose + nLc6Cer <=> GDP + III3Fuc-nLc6Cer (R06230, EC 2.4.1.152). Catalysed by 4-galactosyl-N-acetylglucosaminide 3-alpha-L-fucosyltransferase: 128428897, 128430547, fut9a.
  IV2Fuc-nLc4Cer => III3,IV2Fuc-nLc4Cer. GDP-L-fucose + IV2Fuc-nLc4Cer <=> GDP + III3,IV2Fuc-nLc4Cer (R06095, EC 2.4.1.152). Catalysed by 4-galactosyl-N-acetylglucosaminide 3-alpha-L-fucosyltransferase: 128428897, 128430547, fut9a.
  Paragloboside => III3Fuc-nLc4Cer. GDP-L-fucose + Paragloboside <=> GDP + III3Fuc-nLc4Cer (R06025, EC 2.4.1.152). Catalysed by 4-galactosyl-N-acetylglucosaminide 3-alpha-L-fucosyltransferase: 128428897, 128430547, fut9a.
  Sialyl-3-paragloboside => 3',8'-LD1. CMP-N-acetylneuraminate + Sialyl-3-paragloboside <=> CMP + 3',8'-LD1 (R06032, EC 2.4.3.8). Catalysed by alpha-N-acetylneuraminate alpha-2,8-sialyltransferase (sialyltransferase 8A): 128428642.
  nLc8Cer => (Gal)4 (Glc)1 (GlcNAc)3 (LFuc)1 (Cer)1. GDP-L-fucose + nLc8Cer <=> GDP + G00084 (R06039, EC 2.4.1.152). Catalysed by 4-galactosyl-N-acetylglucosaminide 3-alpha-L-fucosyltransferase: 128428897, 128430547, fut9a.
  (Gal)4 (Glc)1 (GlcNAc)3 (LFuc)1 (Cer)1 => (Gal)4 (Glc)1 (GlcNAc)3 (LFuc)2 (Cer)1. GDP-L-fucose + G00084 <=> GDP + G00085 (R06222, EC 2.4.1.152). Catalysed by 4-galactosyl-N-acetylglucosaminide 3-alpha-L-fucosyltransferase: 128428897, 128430547, fut9a.
  (Gal)4 (Glc)1 (GlcNAc)3 (LFuc)2 (Cer)1 => (Gal)4 (Glc)1 (GlcNAc)3 (LFuc)3 (Cer)1. GDP-L-fucose + G00085 <=> GDP + G00086 (R06224, EC 2.4.1.152). Catalysed by 4-galactosyl-N-acetylglucosaminide 3-alpha-L-fucosyltransferase: 128428897, 128430547, fut9a.

The pathway described above: Glycosphingolipid biosynthesis - lacto and neolacto series - Pleuronectes platessa (European plaice)
KEGG pathway pplt00601
Class: Metabolism > Glycan biosynthesis and metabolism

[Modules complete in this genome]
  Glycosphingolipid biosynthesis, lacto-series, LacCer => Lc4Cer (M00070)
  Glycosphingolipid biosynthesis, neolacto-series, LacCer => nLc4Cer (M00071)
